Organism: Citrus clementina
Source: MapMan bin assignment (PLAZA 5.0)

Dehydrogenase (4):
LOC18045615 LOC18049660 LOC18036351 LOC18050304

MapMan bin: Nutrient uptake > nitrogen assimilation > glutamate deamination
Identifier: 25.1.5
Parent bin: Nutrient uptake > nitrogen assimilation
Child terms with annotated genes: Nutrient uptake > nitrogen assimilation > glutamate deamination > glutamate dehydrogenase (4)
